# Cell cycle organisation > DNA replication > elongation > DNA polymerase delta complex > component POLD1

Organism: Eragrostis curvula
Source: MapMan bin assignment (PLAZA 5.0)

Genes assigned to this bin (5):
EJB05_08062, EJB05_28745, EJB05_28751, EJB05_52215, EJB05_53512

Identifier: 13.2.3.2.1
Parent bin: Cell cycle organisation > DNA replication > elongation > DNA polymerase delta complex
